# Araip.1N7IP targets

Organism: Arachis ipaensis
Source: PlantRegMap
Method: promoter motif matches that lie in conserved elements or pass the FunTFBS conservation filter

Targets with a functional binding site (FunTFBS) (16):
Araip.IPI3A, Araip.S2MVY, Araip.G99TB, Araip.BET6I, Araip.F49MZ, Araip.XS0WA, Araip.7EU1J, Araip.G51E7, Araip.G3IA9, Araip.NP2VV, Araip.WH7IR, Araip.MM388, Araip.URB55, Araip.VN40S, Araip.R9F91, Araip.MRI7E

Targets with a motif in a conserved element (347):
Araip.2D3N5, Araip.V6XXN, Araip.W0LDZ, Araip.Q75U4, Araip.ZJ3VZ, Araip.03MYD, Araip.2A6VZ, Araip.8IP06, Araip.V33RA, Araip.2N292, Araip.3J41B, Araip.M1RD0, Araip.ZLU4I, Araip.EC0NK, Araip.AI3RV, Araip.XWA9Y, Araip.ZEQ0E, Araip.UL9LC, Araip.2M651, Araip.K6RXL, Araip.F7U2R, Araip.VHZ5J, Araip.489C1, Araip.4263U, Araip.50CXN,
Araip.C8AT1, Araip.4C9AQ, Araip.D5K21, Araip.63SUV, Araip.R665H, Araip.N7K0Q, Araip.CFK5T, Araip.AU60K, Araip.R4Z67, Araip.QDS9P, Araip.W8RW3, Araip.A7CA7, Araip.X5WHZ, Araip.40MRP, Araip.4XG15, Araip.W3SNY, Araip.HJ4HS, Araip.2L7YD, Araip.4K0TW, Araip.67NK6, Araip.7R9JL, Araip.W6KDD, Araip.JU9CV, Araip.QYH1X, Araip.G1ISM,
Araip.678U4, Araip.K385M, Araip.JNK1H, Araip.QU1CY, Araip.C7K4J, Araip.V4XPI, Araip.PIP1Q, Araip.XW35H, Araip.W23GC, Araip.28L5S, Araip.0HK7I, Araip.GK5JR, Araip.PP3A4, Araip.F6XSI, Araip.ID2PY, Araip.HF8ER, Araip.JX5Y9, Araip.4A91T, Araip.WW4BP, Araip.31EFM, Araip.05GPA, Araip.XZ0LX, Araip.M2271, Araip.H6W7F, Araip.U4FB4,
Araip.6S95Y, Araip.I7UCD, Araip.6QX3D, Araip.I2EVD, Araip.RU3W0, Araip.A6QK5, Araip.U3V28, Araip.VC2H5, Araip.S8SZE, Araip.8XC5F, Araip.EG0WJ, Araip.Q3V1M, Araip.IIT1C, Araip.I90M3, Araip.FSR01, Araip.R5TJG, Araip.HF1C0, Araip.GEB1G, Araip.5V7R2, Araip.209MJ, Araip.M4UMJ, Araip.216VR, Araip.VW462, Araip.2PD44, Araip.G2WXB,
Araip.1G88E, Araip.4U5VW, Araip.9G7FJ, Araip.0H7G4, Araip.M5WW0, Araip.I1MTG, Araip.Y2XWI, Araip.ZQ0FS, Araip.FC8D6, Araip.R5EWB, Araip.Y7IQI, Araip.YK7C2, Araip.IV0J9, Araip.PZC9Q, Araip.MIN7F, Araip.DTM34, Araip.CM6EV, Araip.TWL2H, Araip.X45RP, Araip.2IF8M, Araip.4HU2G, Araip.N9DVY, Araip.V8WFA, Araip.G4LHX, Araip.E2CT0,
Araip.MGE63, Araip.NU3WA, Araip.8L65U, Araip.IWZ7W, Araip.68YSG, Araip.2E8B3, Araip.I6CDI, Araip.S2BMK, Araip.MS1GW, Araip.4EU14, Araip.C4S8T, Araip.17PBN, Araip.I1FHG, Araip.AB6K1, Araip.S0CWL, Araip.6GW0A, Araip.79RU1, Araip.54USS, Araip.KD3P3, Araip.1S76R, Araip.TIT4D, Araip.S802V, Araip.6IK4X, Araip.9J5CP, Araip.90PX4,
Araip.NI3BX, Araip.76PXL, Araip.B6VRK, Araip.KT9B5, Araip.9GG6R, Araip.VL1X7, Araip.C69ED, Araip.YMP06, Araip.967BH, Araip.98APD, Araip.TDQ1C, Araip.23JXT, Araip.J5S8V, Araip.S2CTS, Araip.ASZ2S, Araip.XT8ZN, Araip.M86M0, Araip.EV275, Araip.RLH29, Araip.32VY0, Araip.ZI87I, Araip.Y5PBQ, Araip.IFP77, Araip.ZU216, Araip.8D2WZ,
Araip.I8I2U, Araip.M35KP, Araip.YN2H3, Araip.G958R, Araip.WP6KQ, Araip.X7Z10, Araip.IC1YQ, Araip.220UP, Araip.GK0QP, Araip.ZVG95, Araip.318P1, Araip.BF1N0, Araip.W1B6L, Araip.Z56K9, Araip.I81Z4, Araip.Q9BA1, Araip.9U9WJ, Araip.TU2HQ, Araip.V0ZQ0, Araip.B0BC2, Araip.Q2NZW, Araip.T95FT, Araip.BHM77, Araip.V88IF, Araip.KJX0A,
Araip.0Z2J6, Araip.I3Z8V, Araip.EBY62, Araip.608LQ, Araip.QF5PU, Araip.T5402, Araip.F60TF, Araip.UDP1H, Araip.07S51, Araip.5Y7G7, Araip.RK21R, Araip.XD9BF, Araip.6V1E3, Araip.EW3AB, Araip.84KVA, Araip.RV06T, Araip.T68Y6, Araip.9H3WY, Araip.MY1RF, Araip.QW6I9, Araip.6K7BL, Araip.Q72EJ, Araip.L3I3U, Araip.MIQ0Q, Araip.P75C0,
Araip.NN12B, Araip.S7NNV, Araip.77H1W, Araip.I0FGY, Araip.ALZ57, Araip.179L2, Araip.K88FU, Araip.HDT68, Araip.WEQ20, Araip.CFA9Z, Araip.HCA5S, Araip.U907A, Araip.FVL5K, Araip.HTA2M, Araip.6S3BR, Araip.9T0HK, Araip.99YGJ, Araip.ZN6UI, Araip.E8MV3, Araip.FM8TA, Araip.Y103W, Araip.TDM9U, Araip.XJ3T4, Araip.UCK5X, Araip.2714I,
Araip.TQ2BR, Araip.IFJ1K, Araip.BN5L7, Araip.L845D, Araip.JL2EX, Araip.1ML5Q, Araip.F963I, Araip.W9BBB, Araip.7RK7R, Araip.WN9LS, Araip.U92GW, Araip.PNX61, Araip.NS0VF, Araip.92KUS, Araip.A89IR, Araip.UDG0W, Araip.1R7C8, Araip.85TVG, Araip.78NBR, Araip.P2ZI6, Araip.Z3M1P, Araip.ZD01C, Araip.S7U5R, Araip.0B3EJ, Araip.3H4X4,
Araip.MW1BH, Araip.T32GV, Araip.K28CA, Araip.2ZM33, Araip.X26F2, Araip.STD7I, Araip.56ZHI, Araip.RY68C, Araip.P1WT2, Araip.H205B, Araip.D9BED, Araip.VJ64H, Araip.6D2E5, Araip.9GM87, Araip.48FDM, Araip.ZC6G8, Araip.GQ2VC, Araip.6N7BK, Araip.F92RX, Araip.L9ZIB, Araip.L3XXB, Araip.LH6HR, Araip.HFG0I, Araip.DFK5Q, Araip.7MJ2M,
Araip.9EY2A, Araip.LC8CF, Araip.H4G2Q, Araip.66GXB, Araip.7E4FS, Araip.AW51S, Araip.D1Q19, Araip.2H58L, Araip.ZPK2M, Araip.LP41P, Araip.GE4AA, Araip.A4D56, Araip.NDF0U, Araip.GE8AR, Araip.L05NW, Araip.2AF2K, Araip.K9U7W, Araip.V118C, Araip.075RC, Araip.L2LBB, Araip.KVW88, Araip.N0TEM, Araip.5K9SU, Araip.Y7AFG, Araip.Y99XU,
Araip.RFA35, Araip.KI88P, Araip.H9MP3, Araip.2I2P0, Araip.VB58R, Araip.PN7Y2, Araip.L3XV2, Araip.D971E, Araip.F2FX9, Araip.A4R6H, Araip.DB2MX, Araip.LGP57, Araip.YX2BB, Araip.U1NLD, Araip.0D160, Araip.22RFM, Araip.J0Y2H, Araip.MZW55, Araip.15HZ6, Araip.7X70M, Araip.RQP9B, Araip.RN02Z
